Organism: Acetohalobium arabaticum DSM 5501, genome GCF_000144695.1 (Clostridia); 17 of 23 orthologous groups of one pathway present.

- AroGA, 3-deoxy-D-arabino-heptulosonate 7-phosphate (DAHP) synthase (COG2876; EC 2.5.1.54): acear_RS05410 (WP_013278001.1, 337 aa), acear_RS09590 (WP_013278819.1, 271 aa), acear_RS09745 (WP_148217763.1, 270 aa)
- AroB, 3-dehydroquinate synthetase (COG0337; EC 4.2.3.4): acear_RS09030 (WP_013278706.1, 364 aa)
- AroQ, 3-dehydroquinate dehydratase (COG0757; EC 4.2.1.10): acear_RS09025 (WP_013278705.1, 141 aa)
- AroE, Shikimate 5-dehydrogenase (COG0169; EC 1.1.1.25): acear_RS09125 (WP_013278725.1, 292 aa)
- AroK, Shikimate kinase (COG0703; EC 2.7.1.71): acear_RS09035 (WP_013278707.1, 169 aa)
- AroA, 5-enolpyruvylshikimate-3-phosphate synthase (COG0128; EC 2.5.1.19): acear_RS05420 (WP_013278003.1, 427 aa)
- AroC, Chorismate synthase (COG0082; EC 4.2.3.5): acear_RS09040 (WP_013278708.1, 400 aa)
- AroH, Chorismate mutase AroH (COG4401; EC 5.4.99.5): acear_RS05400 (WP_013277999.1, 122 aa)
- PheA2, Prephenate dehydratase (COG0077; EC 4.2.1.51): acear_RS03715 (WP_013277685.1, 277 aa)
- TyrA, Prephenate dehydrogenase (COG0287; EC 1.3.1.12): acear_RS05415 (WP_013278002.1, 368 aa)
- TrpE, Anthranilate/para-aminobenzoate synthases component I (COG0147): acear_RS09585 (WP_013278818.1, 490 aa), acear_RS11730 (WP_013279231.1, 499 aa)
- PabA, Anthranilate/para-aminobenzoate synthase component II (glutamine amidotransferase) (COG0512): acear_RS11725 (WP_013279230.1, 199 aa)
- TrpD, Anthranilate phosphoribosyltransferase glycosyltransferase domain (COG0547; EC 2.4.2.18): acear_RS09580 (WP_013278817.1, 342 aa)
- TrpF, Phosphoribosylanthranilate isomerase (COG0135; EC 5.3.1.24): acear_RS09570 (WP_013278815.1, 209 aa)
- TrpC, Indole-3-glycerol phosphate synthase (COG0134; EC 4.1.1.48): acear_RS09575 (WP_013278816.1, 264 aa)
- TrpA, Tryptophan synthase alpha chain (COG0159; EC 4.2.1.20): acear_RS09560 (WP_013278813.1, 265 aa)
- TrpB, Tryptophan synthase beta chain (COG0133; EC 4.2.1.20): acear_RS09565 (WP_013278814.1, 396 aa)
Not found in this genome: AroG1 (COG0722), AroG2 (COG3200), AroD (COG0710), AroK2 (COG1685), PheA (COG1605), TrpB2 (COG1350)

Pathway or system: Aromatic amino acid biosynthesis.
